Clusters of the STRING functional association network
Organism: Malus domestica

Mixed, incl. Lipid storage, and Endodermal cell fate commitment: DVH24_027942, DVH24_007698, DVH24_029237, DVH24_023638, DVH24_019921, DVH24_027019, DVH24_005788, DVH24_032566, DVH24_020021, DVH24_031610, DVH24_024054, DVH24_024539, DVH24_008088, DVH24_009013, DVH24_008826, DVH24_002916, DVH24_017886
Monolayer-surrounded lipid storage body, and Histone deacetylase complex subunit SAP30/SAP30-like: DVH24_023638, DVH24_019921, DVH24_027019, DVH24_024054, DVH24_024539, DVH24_008088, DVH24_008826, DVH24_002916
Mixed, incl. KH domain, and Ribosomal protein Rsm22-like: DVH24_029832, DVH24_019669, DVH24_006981, DVH24_008289, DVH24_008247, DVH24_011010
Integral membrane protein DUF92, and Telomere recombination: DVH24_007698, DVH24_029237, DVH24_005788, DVH24_031610, DVH24_017886
Mixed, incl. FKBP-type peptidyl-prolyl cis-trans isomerase domain, and The RING-variant domain is a C4HC3 zinc-finger like motif found in a number of cellular and viral proteins. Some of these proteins have been shown both in vivo and in vitro to have ubiquitin E3 ligase activity.: FKBP16-3, NPF4.4, DVH24_030737, DVH24_037114, DVH24_007504, DVH24_015792, DVH24_025569, DVH24_016450, DVH24_012574, DVH24_016771, DVH24_039447, DVH24_029125, DVH24_016587, DVH24_016255, DVH24_030150, DVH24_019975, DVH24_040377, DVH24_040028, DVH24_001890, DVH24_041445, DVH24_002370, DVH24_004682, DVH24_004759, DVH24_004807, DVH24_005922, DVH24_036474, DVH24_027059, DVH24_027240, DVH24_028539, DVH24_028537, DVH24_031906, DVH24_037538, DVH24_014006, DVH24_042581, DVH24_016116, DVH24_016117, DVH24_033540, DVH24_024164, DVH24_024340, DVH24_024575, DVH24_009615, DVH24_010332, DVH24_000843, DVH24_030437, DVH24_001462, DVH24_006653, DVH24_006654, DVH24_006664, DVH24_026206, DVH24_025682, DVH24_014505, DVH24_018426, DVH24_023009, DVH24_017525
Mixed, incl. FKBP-type peptidyl-prolyl cis-trans isomerase domain, and tRNA-guanine transglycosylation: FKBP16-3, DVH24_030737, DVH24_037114, DVH24_007504, DVH24_025569, DVH24_012574, DVH24_016771, DVH24_039447, DVH24_029125, DVH24_016587, DVH24_030150, DVH24_019975, DVH24_040377, DVH24_040028, DVH24_001890, DVH24_041445, DVH24_002370, DVH24_004682, DVH24_004759, DVH24_005922, DVH24_036474, DVH24_028539, DVH24_028537, DVH24_031906, DVH24_037538, DVH24_014006, DVH24_042581, DVH24_016116, DVH24_016117, DVH24_033540, DVH24_024164, DVH24_024340, DVH24_024575, DVH24_009615, DVH24_010332, DVH24_000843, DVH24_001462, DVH24_006653, DVH24_006654, DVH24_026206, DVH24_025682, DVH24_014505, DVH24_018426, DVH24_023009, DVH24_017525
Mixed, incl. FKBP-type peptidyl-prolyl cis-trans isomerase domain, and tRNA-guanine transglycosylation: FKBP16-3, DVH24_037114, DVH24_007504, DVH24_025569, DVH24_012574, DVH24_016771, DVH24_039447, DVH24_029125, DVH24_016587, DVH24_030150, DVH24_040377, DVH24_040028, DVH24_001890, DVH24_041445, DVH24_004682, DVH24_004759, DVH24_005922, DVH24_036474, DVH24_028539, DVH24_028537, DVH24_031906, DVH24_037538, DVH24_014006, DVH24_042581, DVH24_016116, DVH24_016117, DVH24_024164, DVH24_024340, DVH24_024575, DVH24_009615, DVH24_010332, DVH24_000843, DVH24_001462, DVH24_006653, DVH24_006654, DVH24_026206, DVH24_025682, DVH24_018426, DVH24_023009, DVH24_017525
FKBP-type peptidyl-prolyl cis-trans isomerase domain, and Nuclear Receptor transcription pathway: FKBP16-3, DVH24_037114, DVH24_007504, DVH24_012574, DVH24_039447, DVH24_029125, DVH24_040028, DVH24_001890, DVH24_041445, DVH24_004682, DVH24_004759, DVH24_005922, DVH24_028539, DVH24_028537, DVH24_031906, DVH24_014006, DVH24_016116, DVH24_016117, DVH24_024164, DVH24_024340, DVH24_024575, DVH24_009615, DVH24_010332, DVH24_000843, DVH24_001462, DVH24_006653, DVH24_006654, DVH24_025682, DVH24_017525
FKBP-type peptidyl-prolyl cis-trans isomerase, and E3 ubiquitin-protein ligase MARCH-like: FKBP16-3, DVH24_037114, DVH24_007504, DVH24_012574, DVH24_039447, DVH24_029125, DVH24_041445, DVH24_004759, DVH24_005922, DVH24_028539, DVH24_028537, DVH24_031906, DVH24_014006, DVH24_024164, DVH24_024340, DVH24_024575, DVH24_009615, DVH24_010332, DVH24_000843, DVH24_017525
FKBP-type peptidyl-prolyl cis-trans isomerase, and Zinc finger, NF-X1-type: FKBP16-3, DVH24_012574, DVH24_039447, DVH24_029125, DVH24_004759, DVH24_028539, DVH24_028537, DVH24_014006, DVH24_024164, DVH24_024340, DVH24_024575, DVH24_009615, DVH24_010332, DVH24_000843, DVH24_017525
FKBP-type peptidyl-prolyl cis-trans isomerase, and Zinc finger, NF-X1-type: FKBP16-3, DVH24_039447, DVH24_028539, DVH24_014006, DVH24_024164, DVH24_024340, DVH24_024575, DVH24_009615, DVH24_010332, DVH24_000843
FKBP-type peptidyl-prolyl cis-trans isomerase: FKBP16-3, DVH24_039447, DVH24_028539, DVH24_024164, DVH24_009615
Pigmentation, and AIP/AIPL1/TTC9: DVH24_004682, DVH24_016116, DVH24_016117, DVH24_001462, DVH24_006654, DVH24_025682
tRNA-guanine transglycosylation: DVH24_016771, DVH24_016587, DVH24_030150, DVH24_037538, DVH24_042581
Nucleoplasmin-like domain, and Proton-dependent oligopeptide transporter family: NPF4.4, DVH24_015792, DVH24_016450, DVH24_016255, DVH24_030437
Ctr copper transporter, and Response to microbial phytotoxin: DVH24_007041, DVH24_023481, DVH24_006169, DVH24_006170, DVH24_022070, DVH24_024552, DVH24_009159, DVH24_009158, DVH24_026673, DVH24_022858
Response to microbial phytotoxin, and Ctr copper transporter: DVH24_022070, DVH24_024552, DVH24_009159, DVH24_009158, DVH24_022858
Mixed, incl. Sucrose transport, and Nucleoplasmin-like domain: DVH24_007195, DVH24_025141, DVH24_029089, DVH24_012031, DVH24_019912, DVH24_039840, DVH24_041082, DVH24_035038, DVH24_036892, DVH24_005774, DVH24_016138, DVH24_024616, DVH24_038849, DVH24_022696, COL1
Mixed, incl. Sucrose transport, and Zinc finger protein CONSTANS-like: DVH24_007195, DVH24_012031, DVH24_039840, DVH24_035038, COL1
Mixed, incl. Carotenoid catabolic process, and Glucomannan 4-beta-mannosyltransferase activity: DVH24_029089, DVH24_019912, DVH24_036892, DVH24_005774, DVH24_016138, DVH24_038849
Mixed, incl. Glycosyl transferase CAP10 domain, and Surfeit locus protein 2: DVH24_023793, DVH24_031690, DVH24_024747, DVH24_008868, DVH24_006731, DVH24_022551
Mixed, incl. Plant specific eukaryotic initiation factor 4B, and ER Quality Control Compartment (ERQC): DVH24_007534, DVH24_033682, DVH24_033710, DVH24_016397, DVH24_039375, DVH24_029214, DVH24_021195, DVH24_019411, DVH24_041125, DVH24_040927, DVH24_041148, DVH24_040890, DVH24_017418, DVH24_042405, DVH24_033191, DVH24_007996, DVH24_021431, DVH24_030469, DVH24_021428, DVH24_021429, DVH24_030475, DVH24_001047, DVH24_017839, DVH24_034103, DVH24_033991, DVH24_014559, DVH24_033992
Mixed, incl. Plant specific eukaryotic initiation factor 4B, and Protein parting dancers: DVH24_033682, DVH24_033710, DVH24_039375, DVH24_019411, DVH24_040927, DVH24_041148, DVH24_040890, DVH24_007996, DVH24_030469, DVH24_030475, DVH24_001047, DVH24_033991, DVH24_014559, DVH24_033992
Mixed, incl. Protein parting dancers, and Plant specific eukaryotic initiation factor 4B: DVH24_033682, DVH24_033710, DVH24_040927, DVH24_007996, DVH24_030469, DVH24_030475
ER Quality Control Compartment (ERQC), and Protein ubiquitination: DVH24_039375, DVH24_041148, DVH24_001047, DVH24_033991, DVH24_014559, DVH24_033992
Mixed, incl. Membralin, and Egg cell-secreted protein 1.1-1.5: DVH24_007534, DVH24_016397, DVH24_029214, DVH24_021195, DVH24_041125, DVH24_017418, DVH24_042405, DVH24_033191, DVH24_021431, DVH24_021428, DVH24_021429, DVH24_017839, DVH24_034103
Membralin, and ER Quality Control Compartment (ERQC): DVH24_007534, DVH24_016397, DVH24_029214, DVH24_017418, DVH24_033191, DVH24_017839
Egg cell-secreted protein 1.1-1.5, and CRAL/TRIO, N-terminal domain: DVH24_021195, DVH24_021431, DVH24_021428, DVH24_021429, DVH24_034103
Mixed, incl. Aluminum-activated malate transporter, and SAGA-type complex: DVH24_028082, DVH24_028034, DVH24_037329, DVH24_037405, DVH24_015514, DVH24_015649, DVH24_012064, DVH24_018810, DVH24_029070, DVH24_012755, DVH24_029355, DVH24_021287, DVH24_016583, DVH24_029086, DVH24_040009, DVH24_019289, DVH24_040012, DVH24_034811, DVH24_036307, DVH24_005581, DVH24_005587, DVH24_005586, DVH24_027111, DVH24_014373, DVH24_041672, DVH24_041670, DVH24_021786, DVH24_034351, DVH24_031613, DVH24_000436, DVH24_032416, DVH24_031694, DVH24_035550, DVH24_032481, DVH24_032419, DVH24_020386, DVH24_014094, DVH24_015897, DVH24_008159, DVH24_035677, DVH24_008302, DVH24_007852, DVH24_030480, DVH24_010689, DVH24_011808, DVH24_015197, DVH24_004061, DVH24_015194, DVH24_017712, DVH24_039162, DVH24_039159, DVH24_038937, DVH24_039156, DVH24_014476, DVH24_030415, DVH24_014439, DVH24_021326
Aluminum-activated malate transporter, and SAGA-type complex: DVH24_028034, DVH24_037329, DVH24_037405, DVH24_015649, DVH24_012064, DVH24_018810, DVH24_012755, DVH24_029355, DVH24_021287, DVH24_016583, DVH24_029086, DVH24_040009, DVH24_019289, DVH24_040012, DVH24_034811, DVH24_005581, DVH24_005587, DVH24_005586, DVH24_027111, DVH24_014373, DVH24_041672, DVH24_041670, DVH24_021786, DVH24_034351, DVH24_031613, DVH24_000436, DVH24_032416, DVH24_031694, DVH24_035550, DVH24_032481, DVH24_020386, DVH24_014094, DVH24_008159, DVH24_035677, DVH24_008302, DVH24_007852, DVH24_030480, DVH24_010689, DVH24_011808, DVH24_015197, DVH24_004061, DVH24_015194, DVH24_017712, DVH24_039162, DVH24_039159, DVH24_038937, DVH24_039156, DVH24_014476, DVH24_030415, DVH24_014439, DVH24_021326
Aluminum-activated malate transporter, and SAGA-type complex: DVH24_028034, DVH24_037329, DVH24_037405, DVH24_015649, DVH24_012064, DVH24_018810, DVH24_012755, DVH24_029355, DVH24_021287, DVH24_029086, DVH24_040009, DVH24_019289, DVH24_040012, DVH24_034811, DVH24_005581, DVH24_005587, DVH24_005586, DVH24_027111, DVH24_014373, DVH24_041672, DVH24_041670, DVH24_021786, DVH24_034351, DVH24_031613, DVH24_000436, DVH24_032416, DVH24_031694, DVH24_035550, DVH24_032481, DVH24_020386, DVH24_014094, DVH24_008159, DVH24_035677, DVH24_008302, DVH24_007852, DVH24_010689, DVH24_011808, DVH24_015194, DVH24_017712, DVH24_039162, DVH24_039159, DVH24_039156, DVH24_014476, DVH24_030415, DVH24_014439, DVH24_021326
Aluminum-activated malate transporter, and SAGA-type complex: DVH24_028034, DVH24_037329, DVH24_037405, DVH24_015649, DVH24_018810, DVH24_012755, DVH24_029355, DVH24_021287, DVH24_029086, DVH24_040009, DVH24_019289, DVH24_034811, DVH24_005581, DVH24_005587, DVH24_005586, DVH24_027111, DVH24_014373, DVH24_041672, DVH24_041670, DVH24_021786, DVH24_034351, DVH24_031613, DVH24_000436, DVH24_032416, DVH24_031694, DVH24_035550, DVH24_032481, DVH24_020386, DVH24_014094, DVH24_008159, DVH24_035677, DVH24_007852, DVH24_010689, DVH24_011808, DVH24_017712, DVH24_039162, DVH24_039159, DVH24_039156, DVH24_014476, DVH24_030415, DVH24_021326
SAGA-type complex, and Aluminum-activated malate transporter: DVH24_028034, DVH24_037329, DVH24_037405, DVH24_015649, DVH24_012755, DVH24_021287, DVH24_029086, DVH24_019289, DVH24_034811, DVH24_005581, DVH24_005587, DVH24_005586, DVH24_014373, DVH24_041672, DVH24_041670, DVH24_021786, DVH24_034351, DVH24_031613, DVH24_000436, DVH24_032416, DVH24_031694, DVH24_032481, DVH24_020386, DVH24_014094, DVH24_008159, DVH24_035677, DVH24_007852, DVH24_010689, DVH24_011808, DVH24_017712, DVH24_039162, DVH24_039159, DVH24_039156, DVH24_014476, DVH24_030415, DVH24_021326
Mixed, incl. PSRP-3/Ycf65 superfamily, and Ribosomal protein S21 superfamily: DVH24_028335, DVH24_028342, DVH24_037395, DVH24_037397, DVH24_015803, DVH24_019306, DVH24_005233, DVH24_036117, DVH24_005854, DVH24_017317, DVH24_031620, DVH24_032159, DVH24_033406, DVH24_016184, DVH24_024985, DVH24_011431, DVH24_001128, DVH24_006283, DVH24_006294, DVH24_033911
SAGA-type complex, and ADA2-like, zinc finger, ZZ-type: DVH24_028034, DVH24_037329, DVH24_037405, DVH24_015649, DVH24_012755, DVH24_021287, DVH24_029086, DVH24_019289, DVH24_034811, DVH24_014373, DVH24_041672, DVH24_041670, DVH24_021786, DVH24_034351, DVH24_031613, DVH24_000436, DVH24_032416, DVH24_031694, DVH24_032481, DVH24_020386, DVH24_014094, DVH24_035677, DVH24_007852, DVH24_010689, DVH24_011808, DVH24_017712, DVH24_039162, DVH24_039156, DVH24_014476, DVH24_030415, DVH24_021326
SAGA-type complex, and ADA2-like, zinc finger, ZZ-type: DVH24_028034, DVH24_037329, DVH24_037405, DVH24_015649, DVH24_012755, DVH24_021287, DVH24_029086, DVH24_014373, DVH24_041672, DVH24_041670, DVH24_021786, DVH24_034351, DVH24_031613, DVH24_000436, DVH24_032416, DVH24_031694, DVH24_032481, DVH24_020386, DVH24_014094, DVH24_007852, DVH24_010689, DVH24_011808, DVH24_017712, DVH24_014476, DVH24_030415, DVH24_021326
SAGA-type complex, and ADA2-like, zinc finger, ZZ-type: DVH24_028034, DVH24_037329, DVH24_037405, DVH24_012755, DVH24_021287, DVH24_029086, DVH24_014373, DVH24_041672, DVH24_041670, DVH24_021786, DVH24_031613, DVH24_000436, DVH24_032416, DVH24_031694, DVH24_032481, DVH24_020386, DVH24_010689, DVH24_011808, DVH24_017712, DVH24_014476, DVH24_030415
SAGA-type complex, and Transcriptional adaptor 2: DVH24_037329, DVH24_037405, DVH24_021287, DVH24_029086, DVH24_014373, DVH24_041672, DVH24_031613, DVH24_000436, DVH24_032416, DVH24_031694, DVH24_011808, DVH24_017712, DVH24_014476, DVH24_030415
SAGA complex: DVH24_031613, DVH24_000436, DVH24_032416, DVH24_031694, DVH24_030415
DUBm complex, and SGF29 tudor-like domain: DVH24_037329, DVH24_037405, DVH24_021287, DVH24_014373, DVH24_041672
